# RNA biosynthesis > transcriptional regulation > bZIP  transcription factor superfamily > transcription factor (HY5)

Organism: Oropetium thomaeum
Source: MapMan bin assignment (PLAZA 5.0)

Genes assigned to this bin (3):
- Ot_Chr1_g18539
- Ot_Chr2_g17511
- Ot_Chr3_g07257

Identifier: 15.5.4.3
Parent bin: RNA biosynthesis > transcriptional regulation > bZIP  transcription factor superfamily
